EMBL GEMs Nitrobacter winogradskyi Nb 255: Central Metabolism
Organism: Nitrobacter winogradskyi Nb 255
4 reactions and 6 genes.
The model file names no subsystems; reactions are grouped by the subsystem or pathway that their identifiers have in BiGG, VMH, KEGG or MetaCyc, so a group may be only a fragment of its pathway.

reaction | equation | compartment | EC | gene rule | PMID
G3PD: Glycerol-3-phosphate dehydrogenase (FAD) | FAD + Glycerol 3-phosphate → Dihydroxyacetone phosphate + FADH2 | cytosol | 1.1.99.5 | WP_011316162.1 | -
INS2D: Inositol 2-dehydrogenase | Myo-Inositol + NAD+ → H+ + NADH + 2-Inosose | cytosol | 1.1.1.18 | WP_041344833.1 | -
OCOAT1: 3-oxoacid CoA-transferase (Succinyl-CoA: acetoacetate) | Acetoacetate + Succinyl-CoA → Acetoacetyl-CoA + Succinate | cytosol | 2.8.3.5 | WP_011314311.1 or WP_011315475.1 or WP_041344819.1 or (WP_011314311.1 and WP_041344819.1) | -
PPDK: Pyruvate,phosphate dikinase. | ATP + Phosphate + Pyruvate → AMP + H+ + Phosphoenolpyruvate + Diphosphate | cytosol | 2.7.9.1 | WP_041345666.1 | -

Genes: WP_011316162.1, WP_041344833.1, WP_011314311.1, WP_011315475.1, WP_041344819.1, WP_041345666.1